Protein homeostasis > ubiquitin-proteasome system > ubiquitin-fold protein conjugation > Cullin-based ubiquitylation complexes > SKP1-CUL1-FBX (SCF) E3 ubiquitin ligase complexes > scaffold component CUL1/CUL2
Sequoiadendron giganteum, MapMan bin assignment (PLAZA 5.0)

Identifier: 19.2.2.8.1.1
Parent bin: Protein homeostasis > ubiquitin-proteasome system > ubiquitin-fold protein conjugation > Cullin-based ubiquitylation complexes > SKP1-CUL1-FBX (SCF) E3 ubiquitin ligase complexes

Genes assigned to this bin (3):
- SEGI_15967
- SEGI_33670
- SEGI_28641
